Organism: Pseudogymnoascus destructans 20631-21. Proteins placed by automatic annotation (unreviewed entries).

Sub-pathway: L-glutamate from 2-oxoglutarate and L-glutamine (NAD(+) route)
Step 1 of 1: glutamate synthase (NADH) (EC 1.4.1.14). Genes: GMDG_00059 (L8FMI4)
  2 L-glutamate + NAD(+) = L-glutamine + 2-oxoglutarate + NADH + H(+) [RHEA:13753]

Pathway: L-glutamate biosynthesis via GLT pathway (amino-acid biosynthesis) in Pseudogymnoascus destructans 20631-21.
